Foxd1
Organism: Mus musculus (translated from human by orthology)
Identifier: Q61345
Protein name: Forkhead box protein D1

Regulation collected from pathway and interaction resources:
1. Ar (Androgen receptor) regulates transcription of Foxd1 [HTRIdb; PMID 20610535]
2. Ets1 (Protein C-ets-1) induces transcription of Foxd1 [ExTRI, NTNU.Curated, PAZAR, RegNetwork, TFactS, TRED, TRRD, TRRUST, DoRothEA confidence A; PMID 9867825]
3. Gli1 (Transcription activator GLI1) induces transcription of Foxd1 [TFactS; PMID 12444557]